EMBL GEMs Desulfotomaculum alcoholivorax DSM 16058: Reactions with no subsystem
Organism: Desulfotomaculum alcoholivorax DSM 16058
25 reactions and 21 genes.

- NAD+ + 1-Propanol <=> H+ + NADH + Propanal in the cytosol. Alcohol dehydrogenase (propanol) (EC 1.1.1.202), encoded by WP_027363664.1 or WP_027363667.1.
- Arsenate + Reduced thioredoxin => Arsenite + H2O + Oxidized thioredoxin in the cytosol. Arsenate reductase (thioredoxin) (EC 1.20.4.4), no gene assigned.
- L-Glutamate + Mercaptopyruvate => 2-Oxoglutarate + L-Cysteine in the cytosol. Cysteine transaminase irreversible (EC 2.6.1.3), no gene assigned.
- L-Cysteine + H+ + NADPH => L-Alanine + Hydrogen sulfide + NADP+ in the cytosol. Cysteine lyase (nadph), encoded by WP_027363738.1.
- 0.000215957 10-Formyltetrahydrofolate + 0.497466 L-Alanine + 0.000215957 S-Adenosyl-L-methionine + 0.286451 L-Arginine + 0.233442 L-Asparagine + 0.233442 L-Aspartate + 52.4155 ATP + 0.00504062 Calcium + 0.00504062 Chloride + 0.000557809 CoA + 9.68419e-05 Co2+ + 0.129292 CTP + 0.000686609 Cu2+ + 0.0886878 L-Cysteine + 0.0253397 DATP + 0.0261638 DCTP + 0.0261638 DGTP + 0.0253397 DTTP + 0.000215957 FAD + 0.00650293 Fe2+ + 0.00756142 Fe3+ + 0.254849 L-Glutamine + 0.254849 L-Glutamate + 0.59329 Glycine + 0.208303 GTP + 47.0666 H2O + 0.0917461 L-Histidine + 0.281354 L-Isoleucine + 0.189029 Potassium + 0.436303 L-Leucine + 0.332324 L-Lysine + 0.148832 L-Methionine + 0.00840103 Magnesium + 0.000215957 5,10-Methylenetetrahydrofolate + 0.000669178 Mn2+ + 9.68419e-05 Menaquinol 8 + 0.00177318 NAD+ + 0.000432883 NADP+ + 0.179414 L-Phenylalanine + 0.214074 L-Proline + 0.000215957 Pyridoxal 5'-phosphate + 0.000215957 Riboflavin + 0.208977 L-Serine + 0.004201 Sulfate + 0.000215957 5,6,7,8-Tetrahydrofolate + 0.000215957 Thiamine diphosphate + 0.245675 L-Threonine + 0.0550478 L-Tryptophan + 0.133541 L-Tyrosine + 0.0968419 Undecaprenyl-diphospho-N-acetylmuramoyl-(N-acetylglucosamine)-L-ala-D-glu-meso-2,6-diaminopimeloyl-D-ala-D-ala + 0.139553 UTP + 0.409798 L-Valine + 0.000330231 Zinc => 52.2462 ADP + 52.2462 H+ + 52.242 Phosphate + 0.749462 Diphosphate in the cytosol. Biomass reaction, no gene assigned.
- 2 Reduced glutathione + S-Sulfo-L-cysteine <=> L-Cysteine + Oxidized glutathione + H+ + Sulfite in the cytosol. SCYSSL, no gene assigned.
- (S)-3-Hydroxydodecanoyl-CoA <=> H2O + Trans Dodec 2 enoyl CoA in the cytosol. 3 hydroxyacyl CoA dehydratase  3 hydroxydodecanoyl CoA, encoded by WP_027364495.1 or WP_027365637.1.
- Acetoacetyl-CoA + H+ + NADH <=> NAD+ + S 3 Hydroxybutyryl CoA in the cytosol. 3 hydroxyacyl CoA dehydrogenase  acetoacetyl CoA, encoded by WP_027363719.1 or WP_027365188.1.
- S 3 Hydroxybutyryl CoA <=> Crotonoyl-CoA + H2O in the cytosol. 3 hydroxyacyl CoA dehydratase  3 hydroxybutanoyl CoA, encoded by WP_027364495.1 or WP_027365637.1.
- 5-Formamido-1-(5-phospho-D-ribosyl)imidazole-4-carboxamide => H2O + IMP in the cytosol. IMP cyclohydrolase (EC 3.5.4.10), encoded by WP_027363291.1.
- (S)-2-Acetolactate + H+ + NADPH => (R)-2,3-Dihydroxy-3-methylbutanoate + NADP+ in the cytosol. Acetohydroxy acid isomeroreductase (EC 1.1.1.86), encoded by WP_027365924.1.
- 3-Oxohexanoyl-CoA + CoA => Acetyl-CoA + Butanoyl-CoA in the cytosol. 3-ketoacyl-CoA thiolase (EC 2.3.1.9), encoded by WP_027365639.1.
- Acetoacetyl-CoA + Acetyl-CoA + H2O => CoA + H+ + Hydroxymethylglutaryl CoA in the cytosol. Hydroxymethylglutaryl CoA synthase (ir) (EC 2.3.3.10), encoded by WP_027364243.1.
- 3-Oxooctanoyl-CoA + CoA => Acetyl-CoA + Hexanoyl-CoA (n-C6:0CoA) in the cytosol. 3-ketoacyl-CoA thiolase (EC 2.3.1.9), encoded by WP_027365639.1.
- 3-Oxodecanoyl-CoA + CoA => Acetyl-CoA + Octanoyl-CoA (n-C8:0CoA) in the cytosol. 3-ketoacyl-CoA thiolase (EC 2.3.1.9), encoded by WP_027365639.1.
- 3-Oxododecanoyl-CoA + CoA => Acetyl-CoA + Decanoyl-CoA (n-C10:0CoA) in the cytosol. 3-ketoacyl-CoA thiolase (EC 2.3.1.9), encoded by WP_027365639.1.
- 3-Oxotetradecanoyl-CoA + CoA => Acetyl-CoA + Dodecanoyl-CoA (n-C12:0CoA) in the cytosol. 3-ketoacyl-CoA thiolase (EC 2.3.1.9), encoded by WP_027365639.1.
- 3-Oxohexadecanoyl-CoA + CoA => Acetyl-CoA + Tetradecanoyl-CoA (n-C14:0CoA) in the cytosol. 3-ketoacyl-CoA thiolase (EC 2.3.1.9), encoded by WP_027365639.1.
- H+ + NADH + O2 => Hydrogen peroxide + NAD+ in the cytosol. NADH oxidase (EC 1.6.3.3), encoded by WP_027365361.1 and WP_027365363.1.
- 3-Phospho-D-glyceroyl phosphate + ADP <=> 3-Phospho-D-glycerate + ATP in the cytosol. Phosphoglycerate kinase, encoded by WP_027364947.1.
- 3-Phospho-D-glycerate <=> D-Glycerate 2-phosphate in the cytosol. Phosphoglycerate mutase (EC 5.4.2.12), encoded by WP_027364945.1.
- Acetaldehyde + H2O + Ferredoxin (oxidized form 4:2) => Acetate + 3 H+ + Ferredoxin (reduced form 4:2) in the cytosol. Acetaldehyde:ferredoxin oxidoreductase, encoded by WP_027364383.1.
- H+ + NADH + 2 NADP+ + Ferredoxin (reduced form 4:2) => NAD+ + 2 NADPH + Ferredoxin (oxidized form 4:2) in the cytosol. Ferredoxin : nadp reductase, encoded by WP_027363450.1.
- 2 S-Adenosyl-L-methionine + Coproporphyrinogen III + 2 NADPH + 2 Ferredoxin (oxidized form 4:2) => 2 CO2 + 2 5'-Deoxyadenosine + 2 H+ + 2 L-Methionine + 2 NADP+ + Protoporphyrinogen IX + 2 Ferredoxin (reduced form 4:2) in the cytosol. Oxygen Independent coproporphyrinogen-III oxidase, encoded by WP_051273657.1.
- 16 ATP + 16 H2O + 4 Ferredoxin (reduced form 4:2) + Nitrogen => 16 ADP + 6 H+ + H2 + 2 Ammonium + 16 Phosphate + 4 Ferredoxin (oxidized form 4:2) in the cytosol. Nitrogenase, encoded by WP_027364898.1 and WP_027364901.1 and WP_027364902.1.